A KEGG organism pathway
Organism: Levilactobacillus koreensis (Prokaryotes > Bacteria > Bacilli > Levilactobacillus)
The steps and any description are KEGG's general ones. This genome's genes are matched to them by orthology.

[Interactions and regulation (reference wiring, genes placed by orthology)]
ABN16_10785 [ptsI] activates ABN16_10780 [ptsH] by phosphorylation.
ABN16_10780 [ptsH] activates the complex of ABN16_07820 [celB]/ABN16_08995 [celB] + ABN16_02110 [celA] and the complex of ABN16_01995 [manZ] + ABN16_02000 [manY] + ABN16_02010 [manXa] by phosphorylation.
The complex of ABN16_01995 [manZ] + ABN16_02000 [manY] + ABN16_02010 [manXa] is linked to D-Mannose 6-phosphate (relation type not given).
The complex of ABN16_07820 [celB]/ABN16_08995 [celB] + ABN16_02110 [celA] is linked to N,N'-Diacetylchitobiose 6'-phosphate/6-Phospho-beta-D-glucosyl-(1,4)-D-glucose (relation type not given).
D-Mannose is linked to the complex of ABN16_01995 [manZ] + ABN16_02000 [manY] + ABN16_02010 [manXa] (relation type not given).
Cellobiose/Chitobiose is linked to the complex of ABN16_07820 [celB]/ABN16_08995 [celB] + ABN16_02110 [celA] (relation type not given).

[Genes]
ABN16_10785: phosphoenolpyruvate-protein phosphotransferase [K08483; EC 2.7.3.9]
ABN16_10780: phosphocarrier protein HPr [K02784]
ABN16_02110: cellobiose-specific PTS system IIC component [K02760; EC 2.7.1.196, 2.7.1.205]
ABN16_07820: cellobiose-specific PTS system IIC component [K02761]
ABN16_08995: cellobiose-specific PTS system IIC component [K02761]
ABN16_02010: PTS mannose transporter subunit IIA [K02793; EC 2.7.1.191]
ABN16_02000: PTS mannose transporter subunit IIC [K02795]
ABN16_01995: PTS mannose transporter subunit IID [K02796]

Name of this pathway: Phosphotransferase system (PTS) - Levilactobacillus koreensis
KEGG pathway lko02060
Class: Environmental Information Processing > Membrane transport

The phosphoenolpyruvate (PEP)-dependent phosphotransferase system (PTS) is a major mechanism used by bacteria for uptake of carbohydrates, particularly hexoses, hexitols, and disaccharides, where the source of energy is from PEP. The PTS consists of two general components, enzyme I (EI) and histidine phosphocarrier protein (HPr), and of membrane-bound sugar specific permeases (enzymes II). Each enzyme II (EII) complex consists of one or two hydrophobic integral membrane domains (domains C and D) and two hydrophilic domains (domains A and B). EII complexes may exist as distinct proteins or as a single multidomain protein. The PTS catalyzes the uptake of carbohydrates and their conversion into their respective phosphoesters during transport. There are four successive phosphoryl transfers in the PTS. Initial autophosphorylation of EI, using PEP as a substrate, is followed by transfer of the phosphoryl group from EI to HPr. EIIA catalyzes the self-phosphoryl transfer from HPr after which the phosphoryl group is transferred to histidine or cysteine residues of EIIB. The sugar is transported through the membrane-bound EIIC and is phosphorylated by the appropriate sugar-specific EIIB.
